Organism: Flexivirga aerilata. Proteins placed by automatic annotation (unreviewed entries).

Sub-pathway: L-homocysteine from S-adenosyl-L-homocysteine
Step 1 of 1: adenosylhomocysteinase (EC 3.13.2.1). Genes: ahcY (HJ588_13225, A0A849ALP2)
  S-adenosyl-L-homocysteine + H2O = L-homocysteine + adenosine [RHEA:21708]

Pathway: L-homocysteine biosynthesis (amino-acid biosynthesis) in Flexivirga aerilata.
